Trehalose biosynthesis in Mesorhizobium kowhaii

Class: Glycan biosynthesis. Proteins placed by automatic annotation (unreviewed entries).

Member: trehalose-phosphatase (EC 3.1.3.12). Genes: B5V02_08085 (A0A2W7C9J5)
  alpha,alpha-trehalose 6-phosphate + H2O = alpha,alpha-trehalose + phosphate [RHEA:23420]
